One subsystem of Path2Models BMID000000140971, a genome-scale metabolic model of Neurospora crassa (strain ATCC 24698 / 74-OR23-1A / CBS 708.71 / DSM 1257 / FGSC 987): 27 reactions and 21 genes.
The model assigns no subsystems; reactions are grouped by the KEGG pathway of their KEGG reaction, so a group may be only a fragment of its pathway. Arrows are two-way because the pipeline did not curate directions.

1. (S)-Hydroxydecanoyl-CoA hydro-lyase, EC 4.2.1.17, 4.2.1.74
   H2O + trans-dec-2-enoyl-CoA <-> (S)-3-hydroxydecanoyl-CoA  (intracellular)
   Genes: NCU06448
   KEGG R04744

2. (S)-Hydroxyhexanoyl-CoA hydro-lyase, EC 4.2.1.-, 4.2.1.17, 4.2.1.74
   H2O + trans-hex-2-enoyl-CoA <-> (S)-3-hydroxyhexanoyl-CoA  (intracellular)
   Genes: NCU06448
   KEGG R04749

3. (S)-3-Hydroxybutanoyl-CoA hydro-lyase, EC 4.2.1.-, 4.2.1.116, 4.2.1.17, 4.2.1.55
   H2O + crotonoyl-CoA(4-) <-> (S)-3-hydroxybutanoyl-CoA(4-)  (intracellular)
   Genes: NCU06448
   KEGG R03026

4. (S)-3-Hydroxybutanoyl-CoA:NAD+ oxidoreductase, EC 1.1.1.157, 1.1.1.211, 1.1.1.35
   H(+) + NADH(2-) + acetoacetyl-CoA(4-) <-> (S)-3-hydroxybutanoyl-CoA(4-) + NAD(+)  (intracellular)
   Genes: NCU09553
   KEGG R01975

5. primary_alcohol:NAD+ oxidoreductase, EC 1.1.1.1, 1.1.1.71
   H(+) + NADH(2-) + aldehyde <-> NAD(+) + a primary alcohol  (intracellular)
   Genes: adh-1 or NCU02476 or NCU06652
   KEGG R00623, R07326

6. Aldehyde:NAD+ oxidoreductase, EC 1.2.1.3, 1.2.1.5
   H2O + aldehyde + NAD(+) <-> 2 H(+) + NADH(2-) + fatty acid anion  (intracellular)
   Genes: NCU03415
   KEGG R00538, R00631

7. Fatty acid,reduced-flaboprotein:oxygen oxidoreductase (RH-hydroxylating or -epoxidizing), EC 1.14.14.1
   2-hydroxy fatty acid + H2O + an oxidized flavoprotein <-> a reduced flavoprotein + dioxygen + fatty acid anion  (intracellular)
   Genes: NCU05185
   KEGG R04121

8. Butanoyl-CoA:oxygen 2-oxidoreductase, EC 1.3.3.6, 1.3.8.1, 1.3.8.7, 1.3.99.-, 1.3.99.2, 1.3.99.3
   H(+) + crotonoyl-CoA(4-) + FADH2 <-> H(+) + butanoyl-CoA + FAD  (intracellular)
   Genes: acd-3 or NCU09885
   KEGG R01175

9. butanoyl-CoA:acetyl-CoA C-butanoyltransferase, EC 2.3.1.155, 2.3.1.16, 2.3.1.9
   CoA + 3-oxohexanoyl-CoA <-> acetyl-CoA(4-) + butanoyl-CoA  (intracellular)
   Genes: NCU02571 or NCU09732 or NCU04796 or NCU05558 or NCU10691
   KEGG R01177

10. Hexanoyl-CoA:acetyl-CoA C-acyltransferase, EC 2.3.1.155, 2.3.1.16, 2.3.1.9
   CoA + 3-oxooctanoyl-CoA <-> acetyl-CoA(4-) + hexanoyl-CoA  (intracellular)
   Genes: NCU04796 or NCU05558 or NCU10691
   KEGG R04747

11. Octanoyl-CoA:acetyl-CoA C-acyltransferase, EC 2.3.1.155, 2.3.1.16, 2.3.1.9
   CoA + 3-oxodecanoyl-CoA <-> acetyl-CoA(4-) + octanoyl-CoA(4-)  (intracellular)
   Genes: NCU04796 or NCU05558 or NCU10691
   KEGG R03778

12. Decanoyl-CoA:acetyl-CoA C-acyltransferase, EC 2.3.1.155, 2.3.1.16, 2.3.1.9
   CoA + 3-oxolauroyl-CoA <-> acetyl-CoA(4-) + decanoyl-CoA  (intracellular)
   Genes: NCU04796 or NCU05558 or NCU10691
   KEGG R04742

13. Lauroyl-CoA:acetyl-CoA C-acyltransferase, EC 2.3.1.155, 2.3.1.16, 2.3.1.9
   CoA + 3-oxotetradecanoyl-CoA <-> acetyl-CoA(4-) + lauroyl-CoA(4-)  (intracellular)
   Genes: NCU04796 or NCU05558 or NCU10691
   KEGG R03858

14. myristoyl-CoA:acetylCoA C-myristoyltransferase, EC 2.3.1.155, 2.3.1.16, 2.3.1.9
   CoA + 3-oxopalmitoyl-CoA(4-) <-> acetyl-CoA(4-) + myristoyl-CoA(4-)  (intracellular)
   Genes: NCU04796 or NCU05558 or NCU10691
   KEGG R03991

15. Acetyl-CoA:acetyl-CoA C-acetyltransferase, EC 2.3.1.16, 2.3.1.9
   CoA + acetoacetyl-CoA(4-) <-> 2 acetyl-CoA(4-)  (intracellular)
   Genes: NCU02571 or NCU09732
   KEGG R00238

16. Tetradecanoyl-CoA:(acceptor) 2,3-oxidoreductase, EC 1.3.3.6, 1.3.8.7, 1.3.8.8, 1.3.8.9, 1.3.99.-, 1.3.99.13, 1.3.99.3
   H(+) + myristoyl-CoA(4-) + FAD <-> H(+) + FADH2 + trans-tetradec-2-enoyl-CoA  (intracellular)
   Genes: acd-3 or NCU09885 or NCU00655
   KEGG R03990

17. (S)-3-Hydroxytetradecanoyl-CoA hydro-lyase, EC 4.2.1.17, 4.2.1.74
   H2O + trans-tetradec-2-enoyl-CoA <-> (S)-3-hydroxytetradecanoyl-CoA  (intracellular)
   Genes: NCU06448
   KEGG R04740

18. Lauroyl-CoA:(acceptor) 2,3-oxidoreductase, EC 1.3.3.6, 1.3.8.7, 1.3.8.8, 1.3.99.-, 1.3.99.13, 1.3.99.3
   H(+) + lauroyl-CoA(4-) + FAD <-> H(+) + FADH2 + trans-dodec-2-enoyl-CoA(4-)  (intracellular)
   Genes: acd-3 or NCU09885 or NCU00655
   KEGG R03857

19. (S)-3-Hydroxydodecanoyl-CoA hydro-lyase, EC 4.2.1.17, 4.2.1.74
   H2O + trans-dodec-2-enoyl-CoA(4-) <-> (S)-3-hydroxylauroyl-CoA  (intracellular)
   Genes: NCU06448
   KEGG R04170

20. Decanoyl-CoA:(acceptor) 2,3-oxidoreductase, EC 1.3.3.6, 1.3.8.7, 1.3.8.8, 1.3.99.-, 1.3.99.13, 1.3.99.3
   H(+) + FADH2 + trans-dec-2-enoyl-CoA <-> H(+) + decanoyl-CoA + FAD  (intracellular)
   Genes: acd-3 or NCU09885 or NCU00655
   KEGG R04754

21. Octanoyl-CoA:oxygen 2-oxidoreductase, EC 1.3.3.6, 1.3.8.7, 1.3.8.8, 1.3.99.-, 1.3.99.13, 1.3.99.3
   H(+) + octanoyl-CoA(4-) + FAD <-> H(+) + FADH2 + trans-oct-2-enoyl-CoA  (intracellular)
   Genes: acd-3 or NCU09885 or NCU00655
   KEGG R03777

22. (S)-Hydroxyoctanoyl-CoA hydro-lyase, EC 4.2.1.17, 4.2.1.74
   H2O + trans-oct-2-enoyl-CoA <-> (S)-3-hydroxyoctanoyl-CoA  (intracellular)
   Genes: NCU06448
   KEGG R04746

23. Hexanoyl-CoA:(acceptor) 2,3-oxidoreductase, EC 1.3.3.6, 1.3.8.1, 1.3.8.7, 1.3.8.8, 1.3.99.-, 1.3.99.13, 1.3.99.2, 1.3.99.3
   H(+) + FADH2 + trans-hex-2-enoyl-CoA <-> H(+) + hexanoyl-CoA + FAD  (intracellular)
   Genes: acd-3 or NCU09885 or NCU00655
   KEGG R04751

24. Glutaryl-CoA:(acceptor) 2,3-oxidoreductase (decarboxylating), EC 1.3.8.6, 1.3.99.7
   H(+) + CO(2) + crotonoyl-CoA(4-) + FADH2 <-> 2 H(+) + glutaryl-CoA(5-) + FAD  (intracellular)
   Genes: NCU02291
   KEGG R02487

25. Palmitoyl-CoA:oxygen 2-oxidoreductase, EC 1.3.3.6, 1.3.8.7, 1.3.8.8, 1.3.8.9, 1.3.99.-, 1.3.99.13, 1.3.99.3
   H(+) + palmitoyl-CoA + FAD <-> H(+) + FADH2 + (E)-hexadec-2-enoyl-CoA  (intracellular)
   Genes: acd-3 or NCU09885 or NCU00655
   KEGG R01279

26. (S)-3-Hydroxyhexadecanoyl-CoA hydro-lyase, EC 4.2.1.17, 4.2.1.74
   H2O + (E)-hexadec-2-enoyl-CoA <-> (S)-3-hydroxypalmitoyl-CoA  (intracellular)
   Genes: NCU06448
   KEGG R04738

27. Palmitate:CoA ligase (AMP-forming), EC 6.2.1.12, 6.2.1.3
   diphosphate(3-) + AMP + palmitoyl-CoA <-> palmitate + CoA + ATP  (intracellular)
   Genes: NCU01654 or NCU03929 or NCU04380 or NCU06063 or NCU06530
   KEGG R01280

Genes: NCU06448, acd-3, NCU09885, NCU02571, NCU09732, NCU04796, NCU05558, NCU10691, NCU00655, adh-1, NCU02476, NCU06652, NCU02291, NCU03415, NCU05185, NCU01654, NCU03929, NCU04380, NCU06063, NCU06530, NCU09553

Subsystem: Fatty acid degradation